Purine nucleoside salvage in Ammonifex degensii KC4

Class: Purine metabolism. Proteins placed by automatic annotation (unreviewed entries).

Member: purine-nucleoside phosphorylase (EC 2.4.2.1). Genes: Adeg_0963 (C9RCX1)
  a purine D-ribonucleoside + phosphate = a purine nucleobase + alpha-D-ribose 1-phosphate [RHEA:19805]
